Malonyl-CoA biosynthesis in Massilia yuzhufengensis

Class: Lipid metabolism. Proteins placed by automatic annotation (unreviewed entries).

Sub-pathway: malonyl-CoA from acetyl-CoA
Step 1 of 1: biotin carboxylase (EC 6.3.4.14). Genes: SAMN05216204_118102 (A0A1I1QH59)
  N(6)-biotinyl-L-lysyl-[protein] + hydrogencarbonate + ATP = N(6)-carboxybiotinyl-L-lysyl-[protein] + ADP + phosphate + H(+) [RHEA:13501]
Step 1 of 1: acetyl-CoA carboxytransferase (EC 2.1.3.15). Genes: accA (SAMN05216204_10241, A0A1I1E9D9), accD (SAMN05216204_11375, A0A1I1NH59)
  N(6)-carboxybiotinyl-L-lysyl-[protein] + acetyl-CoA = N(6)-biotinyl-L-lysyl-[protein] + malonyl-CoA [RHEA:54728]
